Pathway: alpha-Linolenic acid metabolism - Poecilia latipinna (sailfin molly)
KEGG pathway plai00592
Organism: Poecilia latipinna (sailfin molly) (Eukaryotes > Animals > Fishes > other Teleostei)
Derived from the reference map by orthology, which does not show that the pathway is active here.
Class: Metabolism > Lipid metabolism

Reactions:
OPC8-CoA => trans-2-Enoyl-OPC8-CoA. OPC8-CoA + FAD <=> trans-2-Enoyl-OPC8-CoA + FADH2 (R07888, EC 1.3.3.6). Catalysed by acyl-CoA oxidase: acox3 (106946981), acox1 (106950818).
3-Oxo-OPC8-CoA => OPC6-CoA. OPC6-CoA + Acetyl-CoA <=> CoA + 3-Oxo-OPC8-CoA (R07891, EC 2.3.1.16). Catalysed by acetyl-CoA acyltransferase 1: acaa1 (106961186).
OPC6-CoA => trans-2-Enoyl-OPC6-CoA. OPC6-CoA + FAD <=> trans-2-Enoyl-OPC6-CoA + FADH2 (R07892, EC 1.3.3.6). Catalysed by acyl-CoA oxidase: acox3, acox1.
3-Oxo-OPC6-CoA => OPC4-CoA. OPC4-CoA + Acetyl-CoA <=> CoA + 3-Oxo-OPC6-CoA (R07895, EC 2.3.1.16). Catalysed by acetyl-CoA acyltransferase 1: acaa1.
OPC4-CoA => trans-2-Enoyl-OPC4-CoA. OPC4-CoA + FAD <=> trans-2-Enoyl-OPC4-CoA + FADH2 (R07896, EC 1.3.3.6). Catalysed by acyl-CoA oxidase: acox3, acox1.
3-Oxo-OPC4-CoA => (+)-7-Isojasmonic acid CoA. (+)-7-Isojasmonic acid CoA + Acetyl-CoA <=> CoA + 3-Oxo-OPC4-CoA (R07899, EC 2.3.1.16). Catalysed by acetyl-CoA acyltransferase 1: acaa1.
(9Z,12Z,15Z)-Octadecatrienoic acid => Stearidonic acid. (9Z,12Z,15Z)-Octadecatrienoic acid + Reduced acceptor + Oxygen <=> Stearidonic acid + Acceptor + 2 H2O (R07861, EC 1.14.19.-). Catalysed by acyl-CoA 6-desaturase (Delta-6 desaturase): 106955830, 106955832, 106955833.
Phosphatidylcholine => (9Z,12Z,15Z)-Octadecatrienoic acid. Phosphatidylcholine + H2O <=> 1-Acyl-sn-glycero-3-phosphocholine + (9Z,12Z,15Z)-Octadecatrienoic acid (R07859, EC 3.1.1.4). Catalysed by secretory phospholipase A2: proca1 (106940509), 106944859, 106944895, pla2g3 (106947466), 106949028, 106950423, 106952168, pla2g12a (106958179), 106962040, pla2g10 (106962169); phospholipase B1, membrane-associated: 106962810, plb1 (106964673); cytosolic phospholipase A2: pla2g4c (106935328), pla2g4ab (106936155); calcium-independent phospholipase A2: pla2g6 (106936627); HRAS-like suppressor 3: 106938840, 106940767, 106946751, 106958766.
Phosphatidylcholine => (9Z,12Z,15Z)-Octadecatrienoic acid. Phosphatidylcholine + H2O <=> 2-Acyl-sn-glycero-3-phosphocholine + (9Z,12Z,15Z)-Octadecatrienoic acid (R07860, EC 3.1.1.32). Catalysed by HRAS-like suppressor 3: 106938840, 106940767, 106946751, 106958766.
